Photobacterium_phosphoreum_MAG_01_testmultiplegenomes (TheMEMOLab/SalmonMicrobialGenomeAtlas_SMGA): Glyoxylate and dicarboxylate metabolism
Organism: Photobacterium phosphoreum
4 reactions and 7 genes.
The model file names no subsystems; reactions are grouped by the subsystem or pathway that their identifiers have in BiGG, VMH, KEGG or MetaCyc, so a group may be only a fragment of its pathway.

reaction | equation | compartment | EC | gene rule | PMID
isocitrate glyoxylate lyase succinate forming | Isocitrate -> Succinate + Glyoxylate | cytosol | 4.1.3.1 | Photobacterium_phosphoreum_MAG_01__testmultiplegenomes.RAST.CDS.58 | -
glycolate NADP plus oxidoreductase | H+ + Nicotinamide adenine dinucleotide phosphate - reduced + Glyoxylate -> Nicotinamide adenine dinucleotide phosphate + Glycolate | cytosol | 1.1.1.26, 1.1.1.79 | Photobacterium_phosphoreum_MAG_01__testmultiplegenomes.RAST.CDS.1103 | -
Formate NAD plus oxidoreductase | Nicotinamide adenine dinucleotide + Formate -> CO2 + Nicotinamide adenine dinucleotide - reduced | cytosol | 1.17.1.9, 1.2.1.2 | Photobacterium_phosphoreum_MAG_01__testmultiplegenomes.RAST.CDS.834 or (Photobacterium_phosphoreum_MAG_01__testmultiplegenomes.RAST.CDS.836 or Photobacterium_phosphoreum_MAG_01__testmultiplegenomes.RAST.CDS.837) or Photobacterium_phosphoreum_MAG_01__testmultiplegenomes.RAST.CDS.835 | -
2 Phosphoglycolate phosphohydrolase | H2O + 2-Phosphoglycolate -> Phosphate + Glycolate | cytosol | 3.1.3.18 | Photobacterium_phosphoreum_MAG_01__testmultiplegenomes.RAST.CDS.216 | -

Genes: Photobacterium_phosphoreum_MAG_01__testmultiplegenomes.RAST.CDS.1103, Photobacterium_phosphoreum_MAG_01__testmultiplegenomes.RAST.CDS.58, Photobacterium_phosphoreum_MAG_01__testmultiplegenomes.RAST.CDS.834, Photobacterium_phosphoreum_MAG_01__testmultiplegenomes.RAST.CDS.836, Photobacterium_phosphoreum_MAG_01__testmultiplegenomes.RAST.CDS.837, Photobacterium_phosphoreum_MAG_01__testmultiplegenomes.RAST.CDS.835, Photobacterium_phosphoreum_MAG_01__testmultiplegenomes.RAST.CDS.216